2-deoxy-D-ribose 1-phosphate degradation in Fundulus heteroclitus

Class: Carbohydrate degradation. Proteins placed by automatic annotation (unreviewed entries).

Sub-pathway: D-glyceraldehyde 3-phosphate and acetaldehyde from 2-deoxy-alpha-D-ribose 1-phosphate
Step 2 of 2: deoxyribose-phosphate aldolase (EC 4.1.2.4). Genes: ENSFHEG00000010624.1 (A0A3Q2P9W1)
  2-deoxy-D-ribose 5-phosphate = D-glyceraldehyde 3-phosphate + acetaldehyde [RHEA:12821]
